Organism: Anaeromyces robustus. Proteins placed by automatic annotation (unreviewed entries).

Sub-pathway: L-homoserine from L-aspartate
Step 3 of 3: homoserine dehydrogenase (EC 1.1.1.3). Genes: BCR32DRAFT_297669 (A0A1Y1VXK7)
  L-homoserine + NADP(+) = L-aspartate 4-semialdehyde + NADPH + H(+) [RHEA:15761]

Pathway: L-methionine biosynthesis via de novo pathway (amino-acid biosynthesis) in Anaeromyces robustus.
